Selenocysteinyl-tRNA(Sec) biosynthesis in Vibrio nigripulchritudo

Class: Aminoacyl-tRNA biosynthesis. Proteins placed by automatic annotation (unreviewed entries).

Sub-pathway: L-seryl-tRNA(Sec) from L-serine and tRNA(Sec)
Step 1 of 1: serine--tRNA ligase (EC 6.1.1.11). Genes: serS (VIBNI_A2320, U4K706)
  tRNA(Sec) + L-serine + ATP = L-seryl-tRNA(Sec) + AMP + diphosphate + H(+) [RHEA:42580]
  tRNA(Ser) + L-serine + ATP = L-seryl-tRNA(Ser) + AMP + diphosphate + H(+) [RHEA:12292]
